Pathway: Taurine and hypotaurine metabolism - Martelella lutilitoris
KEGG pathway mlut00430
Organism: Martelella lutilitoris (Prokaryotes > Bacteria > Alphaproteobacteria > Martelella)
Genes are placed on KEGG's reference pathway by orthology. The organism may not use every step.
Class: Metabolism > Metabolism of other amino acids

Phosphate acetyltransferase-acetate kinase pathway, acetyl-CoA => acetate (module M00579, complete in this genome)
(1) Acetyl-CoA <=> Acetyl phosphate. Acetyl-CoA + Orthophosphate <=> CoA + Acetyl phosphate (R00230, EC 2.3.1.8). Catalysed by phosphate acetyltransferase: pta (JET14_14375), JET14_20120.
(2) Acetyl phosphate <=> Acetate. ATP + Acetate <=> ADP + Acetyl phosphate (R00315, EC 2.7.2.1). Catalysed by acetate kinase: JET14_07955.

Further reactions
- L-Cysteate => Taurine. L-Cysteate <=> Taurine + CO2 (R01682, EC 4.1.1.15). Catalysed by glutamate decarboxylase: JET14_00995.
- Sulfoacetaldehyde => Acetyl phosphate + Sulfite. Sulfoacetaldehyde + Orthophosphate <=> Acetyl phosphate + Sulfite (R05651, EC 2.3.3.15). Catalysed by sulfoacetaldehyde acetyltransferase: xsc (JET14_14385).
- L-Glutamate => 2-Oxoglutarate. L-Glutamate + NAD+ + H2O <=> 2-Oxoglutarate + Ammonia + NADH + H+ (R00243, EC 1.4.1.2). Catalysed by glutamate dehydrogenase: JET14_02040.
- Taurine => 5-L-Glutamyl-taurine. (5-L-Glutamyl)-peptide + Taurine <=> Peptide + 5-L-Glutamyl-taurine (R01687, EC 2.3.2.2). Catalysed by gamma-glutamyltranspeptidase / glutathione hydrolase: JET14_20075.
- 3-Sulfino-L-alanine => Hypotaurine. 3-Sulfino-L-alanine <=> Hypotaurine + CO2 (R02466, EC 4.1.1.15). Catalysed by glutamate decarboxylase: JET14_00995.

Compounds on the reference map, across all species
Pyruvate; Acetyl-CoA; L-Glutamate; 2-Oxoglutarate; Acetate; L-Alanine; Acetaldehyde; Sulfite; L-Cysteine; Acetyl phosphate; Taurine; L-Cysteate; Hypotaurine; Sulfoacetaldehyde; 3-Sulfino-L-alanine; Cysteamine; Taurocyamine; N-Phosphotaurocyamine; Taurocholate; 2-Hydroxyethanesulfonate; 5-L-Glutamyl-taurine; Aminoacetaldehyde; Sulfoacetate; Sulfoacetyl-CoA

Modules complete in this genome
- Phosphate acetyltransferase-acetate kinase pathway, acetyl-CoA => acetate (M00579)

Related pathways
- Cysteine and methionine metabolism; Cyanoamino acid metabolism; Glutathione metabolism; Pyruvate metabolism; Sulfur metabolism
